Pathway: Bacterial secretion system - Candidatus Sodalis pierantonii
KEGG pathway pes03070
Organism: Candidatus Sodalis pierantonii (Prokaryotes > Bacteria > Enterobacteria > Sodalis)
Derived from the reference map by orthology, which does not show that the pathway is active here.
Class: Environmental Information Processing > Membrane transport

Gram-negative bacteria secrete a wide range of proteins whose functions include biogenesis of organelles, such as pilli and flagella, nutrient acquisition, virulence, and efflux of drugs and other toxins. Six distinct secretion systems have been shown to mediate protein export through the inner and outer membranes of Gram-negative bacteria. These pathways are highly conserved throughout the Gram-negative bacterial species. In Gram-positive bacteria, secreted proteins are commonly translocated across the single membrane by the Sec pathway or the two-arginine (Tat) pathway.

Genes
tolC (SOPEG_1166): Type I secretion outer membrane protein TolC precursor [K12340]
ssaG (SOPEG_1740): type III secretion system needle protein SsaG [K03221]
ssaC (SOPEG_1750): Type III secretion system apparatus SsaC [K03219]
ssaJ (SOPEG_1737): type III secretion system lipoprotein SsaJ [K03222]
ssaR (SOPEG_1727): Type III secretion inner membrane protein [K03226]
ssaS (SOPEG_1726): Type III secretion inner membrane protein [K03227]
ssaU (SOPEG_1724): Type III secretion inner membrane protein [K03229]
ssaV (SOPEG_1732): Type III secretion inner membrane channel protein [K03230]
invA (SOPEG_3742): type III secretion system protein InvA [K03230]
ssaN (SOPEG_1731): Type III secretion cytoplasmic ATP synthase [K03224; EC 7.4.2.8]
ssaQ (SOPEG_1728): Type III secretion inner membrane protein [K03225]
spaO (SOPEG_3747): type III secretion apparatus SpaO [K03225]
secF1 (SOPEG_3196): preprotein translocase subunit SecF [K03074]
secE (SOPEG_3593): preprotein translocase subunit SecE [K03073]
secG (SOPEG_1260): preprotein translocase subunit SecG [K03075]
secY (SOPEG_0076): Preprotein translocase secY subunit [K03076]
yajC1 (SOPEG_3198): preprotein translocase subunit YajC [K03210]
yajC2 (SOPEG_3287): preprotein translocase subunit YajC [K03210]
yidC (SOPEG_4120): Inner membrane protein translocase component YidC long form [K03217]
secA (SOPEG_2059): Protein export cytoplasm protein SecA ATPase RNA helicase [K03070; EC 7.4.2.8]
ftsY (SOPEG_3640): Signal recognition particle receptor protein FtsY (alpha subunit) [K03110]
secB (SOPEG_0896): Protein export cytoplasm chaperone protein SecB [K03071]
ffh (SOPEG_1070): signal recognition particle protein [K03106; EC 3.6.5.4]
tatA (SOPEG_3616): Twin-arginine translocation protein TatA [K03116]
tatB (SOPEG_3615): sec-independent protein translocase protein TatB [K03117]
tatC (SOPEG_3614): twin-arginine protein translocation system subunit TatC [K03118]
tatE (SOPEG_1134): twin-arginine translocation protein, TatA/E family subunit [K03425]
